protein N-glycosylation initial phase (eukaryotic)

Organism: Boechera stricta
Source: BstrictaCyc enzyme list, placed on PMN pathways by enzyme name (computationally predicted pathway/genome database)

Identifier: MANNOSYL-CHITO-DOLICHOL-BIOSYNTHESIS
Synonyms: mannosyl-chito-dolichol biosynthesis; eukaryotic N-linked glycosylation initial steps; dolichyl-diphosphooligosaccharide biosynthesis and attachment
Pathway class: Oligosaccharide Biosynthesis; Protein Glycosylation
Linked pathways: Glc3Man9(GlcNAc)2-[protein] -> protein N-glycosylation (yeast) processing in the ER; UDP-α-D-glucose -> UDP-α-D-glucose biosynthesis I; GDP-α-D-mannose -> GDP-mannose biosynthesis; a dolichyl phosphate -> dolichol and dolichyl phosphate biosynthesis
Evidence in the reference record: experimental
References: PMID 11278778, 10336995, 9878760, 16100113, 15615718, 8472892, 3896128

Summary (from the reference record of this pathway):
General Information: Eukaryotes synthesize asparagine-linked glycans using the lipid-linked precursor, dolichyl-diphosphooligosaccharide. Animals, plants, most fungi, Dictyostelium discoideum (slime mold), and Euglena gracilis use this tetradecasaccharide (14-sugar) precursor, although other protists glycosylate the precursor differently [PMID 15665075, 6088086]. The pathway for N-glycosylation is highly conserved. There is sequence similarity between some of the eukaryotic glycosyltransferases and bacterial transferases involved in murein and lipopolysaccharide biosynthesis. In addition, an N-linked protein glycosylation pathway similar to eukaryotes is found in the archaea (reviewed in [PMID 9878760]). The biosynthetic pathway for this lipid-linked precursor begins with the phosphorylation of dolichol, followed by stepwise addition of sugar residues to form the product dolichyl-diphosphooligosaccharide. This pathway is of particular interest in humans, because defects in the glycosyltransferases involved lead to congenital disorders of glycosylation. The genetic analysis of this pathway in a model organism, the budding yeast Saccharomyces cerevisiae, has helped to elucidate the molecular basis of these disorders (reviewed in [PMID 11306275]). Note that in plants, little information is known concerning the biosynthesis of dolichols [PMID 15336563]. Dolichyl phosphate is the essential carrier lipid for glycosyl residues. Each of the glycosyl residues is added by a specific glycosyltransferase, although not all have been defined [PMID 10517826]. Reactions in this pathway without defined or putative enzymes are indicated as hypothetical. The substrate specificity of these enzymes results in a highly ordered assembly of glycosyl residues [PMID 10336995]. Very little information regarding this pathway is available for the species Arabidopsis thaliana.

Reaction steps:
1. a dolichyl phosphate + UDP-N-acetyl-α-D-glucosamine => N-acetyl-α-D-glucosaminyl-diphosphodolichol + UMP (EC 2.7.8.15; 2.7.8.15-RXN)
   no enzyme is linked to this step in the database
2. N-acetyl-α-D-glucosaminyl-diphosphodolichol + UDP-N-acetyl-α-D-glucosamine => N-acetyl-β-D-glucosaminyl-(1→4)-N-acetyl-α-D-glucosaminyl-diphosphodolichol + H+ + UDP (EC 2.4.1.141; 2.4.1.141-RXN)
   enzyme: N-acetylglucosaminyldiphosphodolichol N-acetylglucosaminyltransferase, encoded by Bostr.30275s0130
3. N-acetyl-β-D-glucosaminyl-(1→4)-N-acetyl-α-D-glucosaminyl-diphosphodolichol + GDP-α-D-mannose => β-D-Man-(1→4)-β-D-GlcNAc-(1→4)-α-D-GlcNAc-diphosphodolichol + H+ + GDP (EC 2.4.1.142; 2.4.1.142-RXN)
   enzyme: chitobiosyldiphosphodolichol beta-mannosyltransferase, encoded by Bostr.7128s0264
4. β-D-Man-(1→4)-β-D-GlcNAc-(1→4)-α-D-GlcNAc-diphosphodolichol + GDP-α-D-mannose => α-D-Man-(1→3)-β-D-Man-(1→4)-β-D-GlcNAc-(1→4)-α-D-GlcNAc-diphosphodolichol + H+ + GDP (EC 2.4.1.132; RXN-5462)
   enzyme: GDP-Man:Man1GlcNAc2-PP-dolichol alpha-1,3-mannosyltransferase, encoded by Bostr.20129s0312, Bostr.7128s0571
5. α-D-Man-(1→3)-β-D-Man-(1→4)-β-D-GlcNAc-(1→4)-α-D-GlcNAc-diphosphodolichol + GDP-α-D-mannose => α-D-Man-(1→3)-[α-D-Man-(1→6)]-α-D-Man-(1→4)-β-D-GlcNAc-(1→4)-α-D-GlcNAc-diphosphodolichol + H+ + GDP (EC 2.4.1.257; RXN-5463)
   enzyme: GDP-Man:Man2GlcNAc2-PP-dolichol alpha-1,6-mannosyltransferase, encoded by Bostr.20129s0312, Bostr.7128s0571
6. α-D-Man-(1→3)-[α-D-Man-(1→6)]-α-D-Man-(1→4)-β-D-GlcNAc-(1→4)-α-D-GlcNAc-diphosphodolichol + 2 GDP-α-D-mannose => α-D-Man-(1→2)-α-D-Man-(1→2)-α-D-Man-(1→3)-[α-D-Man-(1→6)]-β-D-Man-(1→4)-β-D-GlcNAc-(1→4)-α-D-GlcNAc-diphosphodolichol + 2 GDP + 2 H+ (EC 2.4.1.131; RXN-5464)
   enzyme: DP-Man:Man3GlcNAc2-PP-dolichol alpha-1,2-mannosyltransferase, encoded by Bostr.23794s0038
7. α-D-Man-(1→2)-α-D-Man-(1→2)-α-D-Man-(1→3)-[α-D-Man-(1→6)]-β-D-Man-(1→4)-β-D-GlcNAc-(1→4)-α-D-GlcNAc-diphosphodolichol [in] => α-D-Man-(1→2)-α-D-Man-(1→2)-α-D-Man-(1→3)-[α-D-Man-(1→6)]-β-D-Man-(1→4)-β-D-GlcNAc-(1→4)-α-D-GlcNAc-diphosphodolichol [out] (RXN-16592)
   no enzyme is linked to this step in the database
8. GDP-α-D-mannose + a dolichyl phosphate => a dolichyl β-D-mannosyl phosphate + GDP (EC 2.4.1.83; 2.4.1.83-RXN)
   no enzyme is linked to this step in the database
9. a dolichyl β-D-mannosyl phosphate [in] => a dolichyl β-D-mannosyl phosphate [out] (RXN-16594)
   no enzyme is linked to this step in the database
10. α-D-Man-(1→2)-α-D-Man-(1→2)-α-D-Man-(1→3)-[α-D-Man-(1→6)]-β-D-Man-(1→4)-β-D-GlcNAc-(1→4)-α-D-GlcNAc-diphosphodolichol + a dolichyl β-D-mannosyl phosphate => α-D-Man-(1→2)-α-D-Man-(1→2)-α-D-Man-(1→3)-[α-D-Man-(1→3)-α-D-Man-(1→6)]-β-D-Man-(1→4)-β-D-GlcNAc-(1→4)-α-D-GlcNAc-diphosphodolichol + a dolichyl phosphate + H+ (EC 2.4.1.258; RXN-5466)
   enzyme: dolichyl-P-Man:Man5GlcNAc2-PP-dolichol alpha-1,3-mannosyltransferase, encoded by Bostr.13208s0042
   follows step 7
11. α-D-Man-(1→2)-α-D-Man-(1→2)-α-D-Man-(1→3)-[α-D-Man-(1→3)-α-D-Man-(1→6)]-β-D-Man-(1→4)-β-D-GlcNAc-(1→4)-α-D-GlcNAc-diphosphodolichol + a dolichyl β-D-mannosyl phosphate => α-D-Man-(1→2)-α-D-Man-(1→2)-α-D-Man-(1→3)-[α-D-Man-(1→2)-α-D-Man-(1→3)-α-D-Man-(1→6)]-β-D-Man-(1→4)-β-D-GlcNAc-(1→4)-α-D-GlcNAc-diphosphodolichol + a dolichyl phosphate + H+ (EC 2.4.1.259; RXN-5467)
   enzyme: (mannosyl)6-(N-acetylglucosaminyl)2-diphosphodolichol:dolichyl beta-D-mannosyl phosphate mannosyl transferase, encoded by Bostr.7128s0294, Bostr.2902s0218
12. α-D-Man-(1→2)-α-D-Man-(1→2)-α-D-Man-(1→3)-[α-D-Man-(1→2)-α-D-Man-(1→3)-α-D-Man-(1→6)]-β-D-Man-(1→4)-β-D-GlcNAc-(1→4)-α-D-GlcNAc-diphosphodolichol + a dolichyl β-D-mannosyl phosphate => α-D-Man-a-(1→2)-α-D-Man-(1→2)-α-D-Man-(1→3)-[α-D-Man-(1→2)-α-D-Man-(1→3)-[α-D-Man-(1→6)]-α-D-Man-(1→6)]-β-D-Man-(1→4)-β-D-GlcNAc-(1→4)-α-D-GlcNAc-diphosphodolichol + a dolichyl phosphate + H+ (EC 2.4.1.260; RXN-5468)
   enzyme: dolichyl-P-Man:Man7GlcNAc2-PP-dolichol alpha-1,6-mannosyltransferase, encoded by Bostr.5325s0140
13. α-D-Man-a-(1→2)-α-D-Man-(1→2)-α-D-Man-(1→3)-[α-D-Man-(1→2)-α-D-Man-(1→3)-[α-D-Man-(1→6)]-α-D-Man-(1→6)]-β-D-Man-(1→4)-β-D-GlcNAc-(1→4)-α-D-GlcNAc-diphosphodolichol + a dolichyl β-D-mannosyl phosphate => α-D-Man-(1→2)-α-D-Man-(1→2)-α-D-Man-(1→3)-[α-D-Man-(1→2)-α-D-Man-(1→3)-[α-D-Man-(1→2)-α-D-Man-(1→6)]-α-D-Man-(1→6)]-β-D-Man-(1→4)-β-D-GlcNAc-(1→4)-α-D-GlcNAc-diphosphodolichol + a dolichyl phosphate + H+ (EC 2.4.1.261; RXN-5469)
   enzyme: (mannosyl)8-(N-acetylglucosaminyl)2-diphosphodolichol:dolichyl beta-D-mannosyl phosphate mannosyl transferase, encoded by Bostr.7128s0294, Bostr.2902s0218
14. a dolichyl phosphate + UDP-α-D-glucose => a dolichyl β-D-glucosyl phosphate + UDP (EC 2.4.1.117; 2.4.1.117-RXN)
   enzyme: UDP-glucose:dolichyl-phosphate glucosyltransferase, encoded by Bostr.23794s0112
15. a dolichyl β-D-glucosyl phosphate [in] => a dolichyl β-D-glucosyl phosphate [out] (RXN-16593)
   no enzyme is linked to this step in the database
16. α-D-Man-(1→2)-α-D-Man-(1→2)-α-D-Man-(1→3)-[α-D-Man-(1→2)-α-D-Man-(1→3)-[α-D-Man-(1→2)-α-D-Man-(1→6)]-α-D-Man-(1→6)]-β-D-Man-(1→4)-β-D-GlcNAc-(1→4)-α-D-GlcNAc-diphosphodolichol + a dolichyl β-D-glucosyl phosphate => α-D-Glc-(1→3)-α-D-Man-(1→2)-α-D-Man-(1→2)-α-D-Man-(1→3)-[α-D-Man-(1→2)-α-D-Man-(1→3)-[α-D-Man-(1→2)-α-D-Man-(1→6)]-α-D-Man-(1→6)]-β-D-Man-(1→4)-β-D-GlcNAc-(1→4)-α-D-GlcNAc-diphosphodolichol + a dolichyl phosphate + H+ (EC 2.4.1.267; RXN-5470)
   enzyme: (mannosyl)9-(N-acetylglucosaminyl)2-diphosphodolichol glucosyltransferase, encoded by Bostr.17584s0005
   follows step 13
17. α-D-Glc-(1→3)-α-D-Man-(1→2)-α-D-Man-(1→2)-α-D-Man-(1→3)-[α-D-Man-(1→2)-α-D-Man-(1→3)-[α-D-Man-(1→2)-α-D-Man-(1→6)]-α-D-Man-(1→6)]-β-D-Man-(1→4)-β-D-GlcNAc-(1→4)-α-D-GlcNAc-diphosphodolichol + a dolichyl β-D-glucosyl phosphate => α-D-Glc-(1→3)-α-D-Glc-(1→3)-α-D-Man-(1→2)-α-D-Man-(1→2)-α-D-Man-(1→3)-[α-D-Man-(1→2)-α-D-Man-(1→3)-[α-D-Man-(1→2)-α-D-Man-(1→6)]-α-D-Man-(1→6)]-β-D-Man-(1→4)-β-D-GlcNAc-(1→4)-α-D-GlcNAc-diphosphodolichol + a dolichyl phosphate + H+ (EC 2.4.1.265; RXN-5471)
   no enzyme is linked to this step in the database
18. α-D-Glc-(1→3)-α-D-Glc-(1→3)-α-D-Man-(1→2)-α-D-Man-(1→2)-α-D-Man-(1→3)-[α-D-Man-(1→2)-α-D-Man-(1→3)-[α-D-Man-(1→2)-α-D-Man-(1→6)]-α-D-Man-(1→6)]-β-D-Man-(1→4)-β-D-GlcNAc-(1→4)-α-D-GlcNAc-diphosphodolichol + a dolichyl β-D-glucosyl phosphate => α-D-Glc-(1→2)-α-D-Glc-(1→3)-α-D-Glc-(1→3)-α-D-Man-(1→2)-α-D-Man-(1→2)-α-D-Man-(1→3)-[α-D-Man-(1→2)-α-D-Man-(1→3)-[α-D-Man-(1→2)-α-D-Man-(1→6)]-α-D-Man-(1→6)]-β-D-Man-(1→4)-β-D-GlcNAc-(1→4)-α-D-GlcNAc-diphosphodolichol + a dolichyl phosphate + H+ (EC 2.4.1.256; RXN-5472)
   enzyme: dolichyl-P-Glc:Glc2Man9GlcNAc2-PP-dolichol alpha-1,2-glucosyltransferase, encoded by Bostr.15141s0001, Bostr.6251s0035
19. α-D-Glc-(1→2)-α-D-Glc-(1→3)-α-D-Glc-(1→3)-α-D-Man-(1→2)-α-D-Man-(1→2)-α-D-Man-(1→3)-[α-D-Man-(1→2)-α-D-Man-(1→3)-[α-D-Man-(1→2)-α-D-Man-(1→6)]-α-D-Man-(1→6)]-β-D-Man-(1→4)-β-D-GlcNAc-(1→4)-α-D-GlcNAc-diphosphodolichol + a [protein]-L-asparagine => a dolichyl diphosphate + Glc3Man9(GlcNAc)2-[protein] [in] + H+ [in] (EC 2.4.99.18; 2.4.1.119-RXN)
   no enzyme is linked to this step in the database

Genes (13): Bostr.30275s0130, Bostr.7128s0264, Bostr.20129s0312, Bostr.7128s0571, Bostr.23794s0038, Bostr.13208s0042, Bostr.7128s0294, Bostr.2902s0218, Bostr.5325s0140, Bostr.23794s0112, Bostr.17584s0005, Bostr.15141s0001, Bostr.6251s0035
